Organism: Lupinus angustifolius

Inferred computationally, by protein orthology, from the curated rice pathway; names of forms and residue numbers follow that pathway's proteins.

Steps (the source gives no order; links and order are inferred where one step's product is used by another):

Reaction 1: SnRK2 + ATP => phospho-SnRK2 + ADP
Reaction: ATP + Homologues of SnRK2-like → ADP + Homologues of phospho-SnRK2 like
Compartment: cytosol
Catalysed by: Homologues of SnRK2-like, protein kinase activity
Where:
  Homologues of SnRK2-like = any of LOC109340140, LOC109357363, LOC109333302, LOC109332200
  Homologues of phospho-SnRK2 like = any of phospho-TanjilG_06166 (LOC109340140), phospho-TanjilG_29326 (LOC109357363), phospho-TanjilG_01024 (LOC109333302), phospho-TanjilG_23106 (LOC109332200)
  phospho-TanjilG_06166 (LOC109340140): with phosphorylated residue
  phospho-TanjilG_29326 (LOC109357363): with phosphorylated residue
  phospho-TanjilG_01024 (LOC109333302): with phosphorylated residue
  phospho-TanjilG_23106 (LOC109332200): with phosphorylated residue
Next: step 3

Reaction 2: CPK6-like + 6 Ca++ -> activated CPK6-like
Reaction: 4 Ca2+ + Homologues of CPK6 like → Activated CPK6 like
Compartment: cytosol
Negative regulators: PP2C
Where:
  Homologues of CPK6 like = any of LOC109359955, LOC109342196
  Activated CPK6 like = complex of 4 Ca2+, Homologues of CPK6 like
  PP2C = any of Homologues of PP2C-30, Homologues of PP2C-like
  Homologues of PP2C-30 = any of LOC109345105, LOC109360669, LOC109356751
  Homologues of PP2C-like = any of LOC109358182, LOC109362562, LOC109351118, LOC109328651, LOC109326951, LOC109326047, LOC109327299, LOC109356177
Next: step 3

Reaction 3: SLAC1-like + ATP => phospho-SLAC1-like + ATP
Reaction: ATP [cytosol] + LOC109350001 [plasma membrane] → ADP [cytosol] + phospho-TanjilG_32267 (LOC109350001) [plasma membrane]
Catalysed by: Homologues of phospho-SnRK2 like [cytosol], protein kinase activity
Positive regulators: Activated CPK6 like [cytosol]
Where:
  phospho-TanjilG_32267 (LOC109350001): with phosphorylated residue

Reaction 4: PP2C and SAPK8 form an PP2C:SAPK8 complex
Reaction: PP2C + Homologues of SnRK2-like → PP2C:SnRK2 heterodimer
Compartment: cytosol
Where:
  PP2C:SnRK2 heterodimer = complex of PP2C, Homologues of SnRK2-like

Reaction 5: KAT1-like + ATP -> phospho-KAT1-like + ADP
Reaction: LOC109328829 [plasma membrane] + ATP [cytosol] → ADP [cytosol] + phospho-TanjilG_20224 (LOC109328829) [plasma membrane]
Where:
  phospho-TanjilG_20224 (LOC109328829): with phosphorylated residue

Genes (19): LOC109326047, LOC109326951, LOC109327299, LOC109328651, LOC109328829, LOC109332200, LOC109333302, LOC109340140, LOC109342196, LOC109345105, LOC109350001, LOC109351118, LOC109356177, LOC109356751, LOC109357363, LOC109358182, LOC109359955, LOC109360669, LOC109362562

Name of the pathway: Abscisic acid (ABA) mediated signaling
Plant Reactome R-LAN-3899351; GO: abscisic acid-activated signaling pathway (GO:0009738)

Parent pathway: ABA biosynthesis and mediated signaling; Response to Drought; HSFA7/ HSFA6B-regulatory network-induced by drought and ABA.; Response to salinity